# Redox homeostasis > thiol-based redox regulation > thioredoxin activities > Y-type thioredoxin

Organism: Chlamydomonas reinhardtii
Source: MapMan bin assignment (PLAZA 5.0)

Genes assigned to this bin (1):
- CHLRE_10g446100v5 (uncharacterized protein)

Identifier: 10.4.3.6
Parent bin: Redox homeostasis > thiol-based redox regulation > thioredoxin activities
